Glycine, serine and threonine metabolism - Emticicia sp. 21SJ11W-3
KEGG pathway emz00260
Organism: Emticicia sp. 21SJ11W-3 (Prokaryotes > Bacteria > Bacteroidota > Emticicia)
The steps and any description are KEGG's general ones. This genome's genes are matched to them by orthology.
Class: Metabolism > Amino acid metabolism

Serine is derived from 3-phospho-D-glycerate, an intermediate of glycolysis, and glycine is derived from serine. Threonine is an essential amino acid, which animals cannot synthesize. In bacteria and plants, threonine is derived from aspartate.

Threonine biosynthesis, aspartate => homoserine => threonine (module M00018, complete in this genome):
Step 1: L-Aspartate => 4-Phospho-L-aspartate. ATP + L-Aspartate <=> ADP + 4-Phospho-L-aspartate (R00480, EC 2.7.2.4). Catalysed by aspartate kinase: MB380_00555; bifunctional aspartokinase / homoserine dehydrogenase 1: thrA (MB380_08855).
Step 2: 4-Phospho-L-aspartate => L-Aspartate 4-semialdehyde. L-Aspartate 4-semialdehyde + Orthophosphate + NADP+ <=> 4-Phospho-L-aspartate + NADPH + H+ (R02291, EC 1.2.1.11). Catalysed by aspartate-semialdehyde dehydrogenase: MB380_17940.
Step 3: L-Aspartate 4-semialdehyde <=> L-Homoserine. L-Homoserine + NAD+ <=> L-Aspartate 4-semialdehyde + NADH + H+ (R01773, EC 1.1.1.3). Catalysed by bifunctional aspartokinase / homoserine dehydrogenase 1: thrA. Alternatively: L-Homoserine + NADP+ <=> L-Aspartate 4-semialdehyde + NADPH + H+ (R01775, EC 1.1.1.3). Catalysed by bifunctional aspartokinase / homoserine dehydrogenase 1: thrA.
Step 4: L-Homoserine => O-Phospho-L-homoserine. ATP + L-Homoserine <=> ADP + O-Phospho-L-homoserine (R01771, EC 2.7.1.39). Catalysed by homoserine kinase: MB380_09030.
Step 5: O-Phospho-L-homoserine => L-Threonine. O-Phospho-L-homoserine + H2O <=> L-Threonine + Orthophosphate (R01466, EC 4.2.3.1). Catalysed by threonine synthase: thrC (MB380_04670).

Glycine cleavage system (module M00621, complete in this genome):
Step 1: Glycine + Lipoylprotein <=> [Protein]-S8-aminomethyldihydrolipoyllysine + CO2 (R03425, EC 1.4.4.2). Catalysed by glycine cleavage system P protein (glycine dehydrogenase): gcvP (MB380_06720).
Step 2: [Protein]-S8-aminomethyldihydrolipoyllysine + Tetrahydrofolate <=> Dihydrolipoylprotein + 5,10-Methylenetetrahydrofolate + Ammonia (R04125, EC 2.1.2.10). Catalysed by glycine cleavage system T protein (aminomethyltransferase): gcvT (MB380_19895).
Step 3: Dihydrolipoylprotein => Lipoylprotein. Dihydrolipoylprotein + NAD+ <=> Lipoylprotein + NADH + H+ (R03815, EC 1.8.1.4). Catalysed by dihydrolipoyl dehydrogenase: lpdA (MB380_00575), lpdA (MB380_05195).
Step 4: From the substrate of step 2: Glycine + Tetrahydrofolate => Ammonia + 5,10-Methylenetetrahydrofolate. Glycine + Tetrahydrofolate + NAD+ <=> 5,10-Methylenetetrahydrofolate + Ammonia + CO2 + NADH + H+ (R01221, EC 1.4.1.27). Catalysed by glycine cleavage system P protein (glycine dehydrogenase): gcvP; dihydrolipoyl dehydrogenase: lpdA; glycine cleavage system T protein (aminomethyltransferase): gcvT; glycine cleavage system H protein: gcvH (MB380_09790).

Serine biosynthesis, glycerate-3P => serine (module M00020, partly present):
Step 1: 3-Phospho-D-glycerate <=> 3-Phosphonooxypyruvate. 3-Phospho-D-glycerate + NAD+ <=> 3-Phosphonooxypyruvate + NADH + H+ (R01513, EC 1.1.1.95). Catalysed by D-3-phosphoglycerate dehydrogenase / 2-oxoglutarate reductase: MB380_09775, MB380_19690, serA (MB380_20520).
Step 2: 3-Phosphonooxypyruvate <=> O-Phospho-L-serine. O-Phospho-L-serine + 2-Oxoglutarate <=> 3-Phosphonooxypyruvate + L-Glutamate (R04173, EC 2.6.1.52). Catalysed by phosphoserine aminotransferase: MB380_19005.
Step 3: O-Phospho-L-serine => L-Serine. Reaction R00582. No gene is listed for this step.

Further reactions:
  Glycine <=> L-Serine. 5,10-Methylenetetrahydrofolate + Glycine + H2O <=> Tetrahydrofolate + L-Serine (R00945, EC 2.1.2.1). Catalysed by glycine hydroxymethyltransferase: MB380_02115.
  L-Serine => Pyruvate. L-Serine <=> Pyruvate + Ammonia (R00220, EC 4.3.1.17, 4.3.1.19). Catalysed by L-serine dehydratase: MB380_02650; threonine dehydratase: ilvA (MB380_18810).
  L-Threonine <=> Glycine. L-Threonine <=> Glycine + Acetaldehyde (R00751, EC 4.1.2.48). Catalysed by threonine aldolase: MB380_06045, MB380_17880.
  Glycine <=> L-2-Amino-3-oxobutanoic acid. Acetyl-CoA + Glycine <=> CoA + L-2-Amino-3-oxobutanoic acid (R00371, EC 2.3.1.29). Catalysed by glycine C-acetyltransferase: MB380_16810.
  Aminoacetone => Methylglyoxal. Aminoacetone + H2O + Oxygen <=> Methylglyoxal + Ammonia + Hydrogen peroxide (R02529, EC 1.4.3.4). Catalysed by monoamine oxidase: MB380_18715.
  Glycine <=> L-Allothreonine. L-Allothreonine <=> Glycine + Acetaldehyde (R06171, EC 4.1.2.48). Catalysed by threonine aldolase: MB380_06045, MB380_17880.
  L-Threonine => 2-Oxobutanoate. L-Threonine <=> 2-Oxobutanoate + Ammonia (R00996, EC 4.3.1.19). Catalysed by threonine dehydratase: ilvA.
  L-Serine => Phosphatidylserine. CDP-diacylglycerol + L-Serine <=> CMP + Phosphatidylserine (R01800, EC 2.7.8.8). Catalysed by CDP-diacylglycerol---serine O-phosphatidyltransferase: pssA (MB380_02135).
  L-Serine => L-Tryptophan. L-Serine + Indoleglycerol phosphate <=> L-Tryptophan + D-Glyceraldehyde 3-phosphate + H2O (R02722, EC 4.2.1.20). Catalysed by tryptophan synthase alpha chain: trpA (MB380_20795); tryptophan synthase beta chain: trpB (MB380_20785).
  D-Glycerate <=> Hydroxypyruvate. D-Glycerate + NAD+ <=> Hydroxypyruvate + NADH + H+ (R01388, EC 1.1.1.29). Catalysed by glycerate dehydrogenase: MB380_00515.
  D-Glycerate => 2-Phospho-D-glycerate. D-Glycerate + ATP <=> 2-Phospho-D-glycerate + ADP (R08572, EC 2.7.1.165). Catalysed by glycerate 2-kinase: MB380_14450.
  2-Phospho-D-glycerate <=> 3-Phospho-D-glycerate (R01518, EC 5.4.2.12). Catalysed by 2,3-bisphosphoglycerate-independent phosphoglycerate mutase: gpmI (MB380_07235).

Modules complete in this genome:
  Threonine biosynthesis, aspartate => homoserine => threonine (M00018)
  Glycine cleavage system (M00621)
